Ligand: CFP
Organism: Sus scrofa

Receptors in cell-cell communication lists:
NCR1: listed by ConnectomeDB2025; inferred from the human pair; PMID 28480349